# lrig1
Organism: Danio rerio

Receptors in cell-cell communication lists:
egfra: listed by ConnectomeDB2025; inferred from the human pair; PMID 16847455
vsir: listed by ConnectomeDB2025; inferred from the human pair; PMID 38758807